EMBL GEMs Leeuwenhoekiella marinoflava DSM 3653: Murein Recycling
Organism: Leeuwenhoekiella marinoflava DSM 3653
29 reactions and 14 genes.
The model file names no subsystems; reactions are grouped by the subsystem or pathway that their identifiers have in BiGG, VMH, KEGG or MetaCyc, so a group may be only a fragment of its pathway.

1. D-alanine-D-alanine dipeptidase, EC 3.4.13.22
   D-Alanyl-D-alanine + H2O → 2 D-Alanine  (cytosol)
   Genes: WP_073097311.1

2. L-alanyl-gamma-L-glutamate peptidase, EC 3.4.13.18
   L-alanine-L-glutamate + H2O → L-Alanine + L-Glutamate  (cytosol)
   Genes: WP_073097403.1

3. Murein D,D-endopeptidase (murein4px4px4p) (periplasm)
   H2O + Three disacharide linked murein units (tetrapeptide crosslinked tetrapeptide (A2pm->D-ala) & tetrapeptide corsslinked tetrapeptide (A2pm->D-ala)) (middle of chain) → Three disacharide linked murein units (tetrapeptide crosslinked tetrapeptide (A2pm->D-ala), one uncrosslinked tetrapaptide) (middle of chain)  (periplasm)

4. Murein lytic transglycosylase (murein4px4p4p) (periplasm)
   Three disacharide linked murein units (tetrapeptide crosslinked tetrapeptide (A2pm->D-ala), one uncrosslinked tetrapaptide) (middle of chain) → N-Acetyl-D-glucosamine(anhydrous)N-Acetylmuramyl-tetrapeptide + Two disacharide linked murein units, tetrapeptide corsslinked tetrapeptide (A2pm->D-ala) (middle of chain)  (periplasm)
   Genes: WP_073098921.1

5. N-Acetyl-D-glucosamine(anhydrous)N-Acetylmuramyl-tetrapeptide amidase (periplasm)
   N-Acetyl-D-glucosamine(anhydrous)N-Acetylmuramyl-tetrapeptide + H2O → L-alanine-D-glutamate-meso-2,6-diaminoheptanedioate-D-alanine + N-Acetyl-D-glucosamine(anhydrous)N-Acetylmuramic acid  (periplasm)
   Genes: WP_073099966.1

6. Tetrapeptide (LalaDgluMdapDala) transport via ABC system (periplasm)
   ATP [cytosol] + H2O [cytosol] + L-alanine-D-glutamate-meso-2,6-diaminoheptanedioate-D-alanine [periplasm] → L-alanine-D-glutamate-meso-2,6-diaminoheptanedioate-D-alanine [cytosol] + ADP [cytosol] + H+ [cytosol] + Phosphate [cytosol]

7. Tetrapeptide L,D-carboxypeptidase
   L-alanine-D-glutamate-meso-2,6-diaminoheptanedioate-D-alanine + H2O → L-alanine-D-glutamate-meso-2,6-diaminoheptanedioate + D-Alanine  (cytosol)
   Genes: WP_073100751.1

8. UDP-N-acetylmuramate:L-alanyl-gamma-D-glutamyl-meso-diaminopimelate ligase
   L-alanine-D-glutamate-meso-2,6-diaminoheptanedioate + ATP + UDP-N-acetylmuramate → ADP + H+ + Phosphate + UDP-N-acetylmuramoyl-L-alanyl-D-gamma-glutamyl-meso-2,6-diaminopimelate  (cytosol)
   Genes: WP_073100063.1

9. UDP-N-acetylmuramate:L-alanyl-gamma-D-glutamyl-meso-diaminopimelate-D-alanine ligase
   L-alanine-D-glutamate-meso-2,6-diaminoheptanedioate-D-alanine + ATP + UDP-N-acetylmuramate → ADP + H+ + Phosphate + UDP-N-acetylmuramoyl-L-alanyl-D-gamma-glutamyl-meso-2,6-diaminopimelate-D-alanine  (cytosol)
   Genes: WP_073100063.1

10. UDP-N-acetylmuramoyl-L-alanyl-D-gamma-glutamyl-meso-2,6-diaminopimelate-D-alanine L,D-carboxypeptidase
   H2O + UDP-N-acetylmuramoyl-L-alanyl-D-gamma-glutamyl-meso-2,6-diaminopimelate-D-alanine → D-Alanine + UDP-N-acetylmuramoyl-L-alanyl-D-gamma-glutamyl-meso-2,6-diaminopimelate  (cytosol)
   Genes: WP_073100751.1

11. GlcNAc-anhMurNAc transport in via proton symport (periplasm)
   N-Acetyl-D-glucosamine(anhydrous)N-Acetylmuramic acid [periplasm] + H+ [periplasm] → N-Acetyl-D-glucosamine(anhydrous)N-Acetylmuramic acid [cytosol] + H+ [cytosol]

12. N-Acetyl-D-glucosamine(anhydrous)N-Acetylmuramyl beta -1,4-N-acetylglucosaminidase
   N-Acetyl-D-glucosamine(anhydrous)N-Acetylmuramic acid + H2O → N-Acetyl-D-glucosamine + 1,6-anhydrous-N-Acetylmuramate  (cytosol)
   Genes: WP_073099972.1

13. N-acetylglucosamine kinase, EC 2.7.1.59
   N-Acetyl-D-glucosamine + ATP → N-Acetyl-D-glucosamine 6-phosphate + ADP + H+  (cytosol)

14. 1,6-anhydrous-N-Acetylmuramate kinase
   1,6-anhydrous-N-Acetylmuramate + ATP + H2O → N-acetylmuramate 6-phosphate + ADP + H+  (cytosol)
   Genes: WP_073098835.1

15. GlcNAc-anhMurNAc tetrapeptide transport in via proton symport (periplasm)
   N-Acetyl-D-glucosamine(anhydrous)N-Acetylmuramyl-tetrapeptide [periplasm] + H+ [periplasm] → N-Acetyl-D-glucosamine(anhydrous)N-Acetylmuramyl-tetrapeptide [cytosol] + H+ [cytosol]

16. N-Acetyl-D-glucosamine(anhydrous)N-Acetylmuramyl-tetrapeptide amidase
   N-Acetyl-D-glucosamine(anhydrous)N-Acetylmuramyl-tetrapeptide + H2O → L-alanine-D-glutamate-meso-2,6-diaminoheptanedioate-D-alanine + N-Acetyl-D-glucosamine(anhydrous)N-Acetylmuramic acid  (cytosol)
   Genes: WP_073099966.1

17. N-Acetyl-D-glucosamine(anhydrous)N-Acetylmuramyl-tetrapeptide L,D-carboxypeptidase
   N-Acetyl-D-glucosamine(anhydrous)N-Acetylmuramyl-tetrapeptide + H2O → D-Alanine + N-Acetyl-D-glucosamine(anhydrous)N-Acetylmuramyl-tripeptide  (cytosol)
   Genes: WP_073100751.1

18. N-Acetyl-D-glucosamine(anhydrous)N-Acetylmuramyl-tripeptide amidase
   N-Acetyl-D-glucosamine(anhydrous)N-Acetylmuramyl-tripeptide + H2O → L-alanine-D-glutamate-meso-2,6-diaminoheptanedioate + N-Acetyl-D-glucosamine(anhydrous)N-Acetylmuramic acid  (cytosol)
   Genes: WP_073099966.1

19. N-Acetyl-D-glucosamine(anhydrous)N-Acetylmuramyl-tripeptide beta -1,4-N-acetylglucosaminidase
   N-Acetyl-D-glucosamine(anhydrous)N-Acetylmuramyl-tripeptide + H2O → N-Acetyl-D-glucosamine + 1,6-anhydrous-N-Acetylmuramyl-tripeptide  (cytosol)
   Genes: WP_073099972.1

20. Anhydrous-N-Acetylmuramyl-tripeptide amidase
   1,6-anhydrous-N-Acetylmuramyl-tripeptide + H2O → L-alanine-D-glutamate-meso-2,6-diaminoheptanedioate + 1,6-anhydrous-N-Acetylmuramate  (cytosol)
   Genes: WP_073099966.1

21. N-Acetyl-D-glucosamine(anhydrous)N-Acetylmuramyl-tetrapeptide beta -1,4-N-acetylglucosaminidase
   N-Acetyl-D-glucosamine(anhydrous)N-Acetylmuramyl-tetrapeptide + H2O → N-Acetyl-D-glucosamine + 1,6-anhydrous-N-Acetylmuramyl-tetrapeptide  (cytosol)
   Genes: WP_073099972.1

22. Anhydrous-N-Acetylmuramyl-tetrapeptide amidase
   1,6-anhydrous-N-Acetylmuramyl-tetrapeptide + H2O → L-alanine-D-glutamate-meso-2,6-diaminoheptanedioate-D-alanine + 1,6-anhydrous-N-Acetylmuramate  (cytosol)
   Genes: WP_073099966.1

23. Anhydrous-N-Acetylmuramyl-tetrapeptide L,D-carboxypeptidase
   1,6-anhydrous-N-Acetylmuramyl-tetrapeptide + H2O → D-Alanine + 1,6-anhydrous-N-Acetylmuramyl-tripeptide  (cytosol)
   Genes: WP_073100751.1

24. Murein D,D-endopeptidase (murein4px4p) (periplasm)
   H2O + Two disacharide linked murein units, tetrapeptide corsslinked tetrapeptide (A2pm->D-ala) (middle of chain) → Two linked disacharide tetrapeptide murein units (uncrosslinked, middle of chain)  (periplasm)

25. Murein lytic transglycosylase (murein4p4p) (periplasm)
   Two linked disacharide tetrapeptide murein units (uncrosslinked, middle of chain) → 2 N-Acetyl-D-glucosamine(anhydrous)N-Acetylmuramyl-tetrapeptide  (periplasm)
   Genes: WP_073098921.1

26. Murein L,D-endopeptidase (murein5px3p) (periplasm)
   H2O + Two disacharide linked murein units, pentapeptide corsslinked tripeptide (A2pm->A2pm) (middle of chain) → Two linked disacharide pentapeptide and tripeptide murein units (uncrosslinked, middle of chain)  (periplasm)
   Genes: WP_073095761.1 or WP_073096216.1 or WP_073097221.1 or WP_073099413.1 or WP_073100283.1 or WP_083557865.1

27. Murein lytic transglycosylase (murein4p3p) (periplasm)
   Two linked disacharide tetrapeptide and tripeptide murein units (uncrosslinked, middle of chain) → N-Acetyl-D-glucosamine(anhydrous)N-Acetylmuramyl-tripeptide + N-Acetyl-D-glucosamine(anhydrous)N-Acetylmuramyl-tetrapeptide  (periplasm)
   Genes: WP_073098921.1

28. N-Acetyl-D-glucosamine(anhydrous)N-Acetylmuramyl-tripeptide amidase (periplasm)
   N-Acetyl-D-glucosamine(anhydrous)N-Acetylmuramyl-tripeptide + H2O → L-alanine-D-glutamate-meso-2,6-diaminoheptanedioate + N-Acetyl-D-glucosamine(anhydrous)N-Acetylmuramic acid  (periplasm)
   Genes: WP_073099966.1

29. Tripeptide (LalaDgluMdap) transport via ABC system (periplasm)
   ATP [cytosol] + H2O [cytosol] + L-alanine-D-glutamate-meso-2,6-diaminoheptanedioate [periplasm] → L-alanine-D-glutamate-meso-2,6-diaminoheptanedioate [cytosol] + ADP [cytosol] + H+ [cytosol] + Phosphate [cytosol]